L-serine biosynthesis in Flavobacterium columnare

Class: Amino-acid biosynthesis. Proteins placed by automatic annotation (unreviewed entries).

Sub-pathway: L-serine from 3-phospho-D-glycerate
Step 1 of 3: phosphoglycerate dehydrogenase (EC 1.1.1.95); 2-oxoglutarate reductase (EC 1.1.1.399). Genes: EH230_11825 (A0A437UD25)
  (2R)-3-phosphoglycerate + NAD(+) = 3-phosphooxypyruvate + NADH + H(+) [RHEA:12641]
  (R)-2-hydroxyglutarate + NAD(+) = 2-oxoglutarate + NADH + H(+) [RHEA:49612]
Step 2 of 3: phosphoserine transaminase (EC 2.6.1.52). Genes: serC (EH230_03860, A0A437UDN5)
  O-phospho-L-serine + 2-oxoglutarate = 3-phosphooxypyruvate + L-glutamate [RHEA:14329]
  4-(phosphooxy)-L-threonine + 2-oxoglutarate = (R)-3-hydroxy-2-oxo-4-phosphooxybutanoate + L-glutamate [RHEA:16573]
